Organism: Oceanobacillus iheyensis HTE831, genome GCF_000011245.1 (Bacilli); 8 of 12 orthologous groups of one pathway present.

- ribA, GTP cyclohydrolase II (COG0807; EC 3.5.4.25): OB_RS02340 (WP_011064830.1, 251 aa)
- RibD1, Diaminohydroxyphosphoribosylaminopyrimidine deaminase (COG0117; EC 3.5.4.26): OB_RS02335 (WP_011064829.1, 367 aa)
- RibD2, 5-amino-6-(5-phosphoribosylamino)uracil reductase (COG1985; EC 1.1.1.193): OB_RS02335 (WP_011064829.1, 367 aa)
- RibB, 3,4-dihydroxy-2-butanone 4-phosphate synthase (COG0108; EC 4.1.99.12): OB_RS16380 (WP_011067610.1, 207 aa)
- RibE, 6,7-dimethyl-8-ribityllumazine synthase (COG0054; EC 2.5.1.78): OB_RS16375 (WP_011067609.1, 161 aa)
- RibC, Riboflavin synthase (COG0307; EC 2.5.1.9): OB_RS16385 (WP_011067611.1, 208 aa)
- RibF1, FAD synthase (COG0196; EC 2.7.7.2): OB_RS08290 (WP_011066002.1, 313 aa), OB_RS14665 (WP_011067268.1, 275 aa)
- RibL, FAD synthase (COG0615; EC 2.7.7.2): OB_RS14845 (WP_173338142.1, 128 aa)
Not found in this genome: gch3 (COG2429), ArfB (COG1402), RibCA (COG1731), RifK (COG1339)

Pathway or system: Riboflavin/FAD biosynthesis.
